Organism: endosymbiont of Bathymodiolus septemdierum str. Myojin knoll. Proteins placed by automatic annotation (unreviewed entries).

Sub-pathway: L-glutamate 5-semialdehyde from L-glutamate
Step 1 of 2: glutamate 5-kinase (EC 2.7.2.11). Genes: proB (BSEPE_0749, A0A0N7KBD9)
  L-glutamate + ATP = L-glutamyl 5-phosphate + ADP [RHEA:14877]
Step 2 of 2: glutamate-5-semialdehyde dehydrogenase (EC 1.2.1.41). Genes: proA (BSEPE_1319, A0A0P0UTM1)
  L-glutamate 5-semialdehyde + phosphate + NADP(+) = L-glutamyl 5-phosphate + NADPH + H(+) [RHEA:19541]

Sub-pathway: L-proline from L-glutamate 5-semialdehyde
Step 1 of 1: pyrroline-5-carboxylate reductase (EC 1.5.1.2). Genes: proC (BSEPE_1333, A0A0P0USP9)
  L-proline + NAD(+) = (S)-1-pyrroline-5-carboxylate + NADH + 2 H(+) [RHEA:14105]
  L-proline + NADP(+) = (S)-1-pyrroline-5-carboxylate + NADPH + 2 H(+) [RHEA:14109]

Pathway: L-proline biosynthesis (amino-acid biosynthesis) in endosymbiont of Bathymodiolus septemdierum str. Myojin knoll.
